A KEGG organism pathway
Organism: Actinomadura welshii (Prokaryotes > Bacteria > Actinomycetota > Actinomadura)
Projected from a reference pathway through KEGG orthologs, so not all of it need apply to this organism.

## Reaction sequence 1
1) alpha-D-Glucose => alpha-D-Glucose 6-phosphate. ATP + alpha-D-Glucose <=> ADP + alpha-D-Glucose 6-phosphate (R01786, EC 2.7.1.2). Catalysed by glucokinase: glk (ACN3XK_20030), glk (ACN3XK_22280); glucokinase: ACN3XK_11815, ACN3XK_12870, ACN3XK_19680, ACN3XK_21940, ACN3XK_39235, ACN3XK_40995. Alternatively: Polyphosphate + alpha-D-Glucose <=> Polyphosphate + alpha-D-Glucose 6-phosphate (R02189, EC 2.7.1.63). Catalysed by polyphosphate glucokinase: ppgK (ACN3XK_26030), ppgK (ACN3XK_26090).
2) alpha-D-Glucose 6-phosphate <=> D-Fructose 6-phosphate (R13199, EC 5.3.1.9). Catalysed by glucose-6-phosphate isomerase: pgi (ACN3XK_29085), pgi (ACN3XK_30025), ACN3XK_32490, ACN3XK_32495, ACN3XK_33650, ACN3XK_33655.
3) D-Fructose 6-phosphate => D-Fructose 1,6-bisphosphate. ATP + D-Fructose 6-phosphate <=> ADP + D-Fructose 1,6-bisphosphate (R00756, EC 2.7.1.11). Catalysed by ATP-dependent phosphofructokinase / diphosphate-dependent phosphofructokinase: ACN3XK_39205, ACN3XK_40960.
4) D-Fructose 1,6-bisphosphate <=> Glycerone phosphate + D-Glyceraldehyde 3-phosphate (R01068, EC 4.1.2.13). Catalysed by fructose-bisphosphate aldolase, class II: fbaA (ACN3XK_01955), fbaA (ACN3XK_02265).
5) Glycerone phosphate <=> D-Glyceraldehyde 3-phosphate. D-Glyceraldehyde 3-phosphate <=> Glycerone phosphate (R01015, EC 5.3.1.1). Catalysed by triosephosphate isomerase (TIM): tpiA (ACN3XK_32635), tpiA (ACN3XK_33815).
6) D-Glyceraldehyde 3-phosphate <=> 3-Phospho-D-glyceroyl phosphate. D-Glyceraldehyde 3-phosphate + Orthophosphate + NAD+ <=> 3-Phospho-D-glyceroyl phosphate + NADH + H+ (R01061, EC 1.2.1.12). Catalysed by glyceraldehyde 3-phosphate dehydrogenase (phosphorylating): gap (ACN3XK_32645), gap (ACN3XK_33825).
7) 3-Phospho-D-glyceroyl phosphate <=> 3-Phospho-D-glycerate. ATP + 3-Phospho-D-glycerate <=> ADP + 3-Phospho-D-glyceroyl phosphate (R01512, EC 2.7.2.3). Catalysed by phosphoglycerate kinase: ACN3XK_32640, ACN3XK_33820.
8) 3-Phospho-D-glycerate <=> 2-Phospho-D-glycerate. 2-Phospho-D-glycerate <=> 3-Phospho-D-glycerate (R01518, EC 5.4.2.11). Catalysed by 2,3-bisphosphoglycerate-dependent phosphoglycerate mutase: ACN3XK_08655.
9) 2-Phospho-D-glycerate <=> Phosphoenolpyruvate. 2-Phospho-D-glycerate <=> Phosphoenolpyruvate + H2O (R00658, EC 4.2.1.11). Catalysed by enolase 1/2/3: eno (ACN3XK_11705), eno (ACN3XK_12760).
10) Phosphoenolpyruvate => Pyruvate. ATP + Pyruvate <=> ADP + Phosphoenolpyruvate (R00200, EC 2.7.1.40). Catalysed by pyruvate kinase: pyk (ACN3XK_38225), pyk (ACN3XK_39965).

## Reaction sequence 2
1) Oxaloacetate => Phosphoenolpyruvate. GTP + Oxaloacetate <=> GDP + Phosphoenolpyruvate + CO2 (R00431, EC 4.1.1.32). Catalysed by phosphoenolpyruvate carboxykinase (GTP): ACN3XK_37915, ACN3XK_39650. Alternatively: ITP + Oxaloacetate <=> IDP + Phosphoenolpyruvate + CO2 (R00726, EC 4.1.1.32). Catalysed by phosphoenolpyruvate carboxykinase (GTP): ACN3XK_37915, ACN3XK_39650.
2) Phosphoenolpyruvate <=> 2-Phospho-D-glycerate. Reaction R00658 (eno), as in step 9 of reaction sequence 1.
3) 2-Phospho-D-glycerate <=> 3-Phospho-D-glycerate. Reaction R01518 (ACN3XK_08655), as in step 8 of reaction sequence 1.
4) 3-Phospho-D-glycerate <=> 3-Phospho-D-glyceroyl phosphate. Reaction R01512 (ACN3XK_32640, ACN3XK_33820), as in step 7 of reaction sequence 1.
5) 3-Phospho-D-glyceroyl phosphate <=> D-Glyceraldehyde 3-phosphate. Reaction R01061 (gap), as in step 6 of reaction sequence 1.
6) D-Glyceraldehyde 3-phosphate <=> Glycerone phosphate. Reaction R01015 (tpiA), as in step 5 of reaction sequence 1.
7) Glycerone phosphate + D-Glyceraldehyde 3-phosphate <=> D-Fructose 1,6-bisphosphate. Reaction R01068 (fbaA), as in step 4 of reaction sequence 1.
8) D-Fructose 1,6-bisphosphate => D-Fructose 6-phosphate. D-Fructose 1,6-bisphosphate + H2O <=> D-Fructose 6-phosphate + Orthophosphate (R00762, EC 3.1.3.11). Catalysed by fructose-1,6-bisphosphatase II: glpX (ACN3XK_11970), glpX (ACN3XK_13035).

## Reaction sequence 3
1) Pyruvate + Thiamin diphosphate => 2-(alpha-Hydroxyethyl)thiamine diphosphate. Pyruvate + Thiamin diphosphate <=> 2-(alpha-Hydroxyethyl)thiamine diphosphate + CO2 (R00014, EC 1.2.4.1). Catalysed by pyruvate dehydrogenase E1 component subunit alpha: pdhA (ACN3XK_19760), pdhA (ACN3XK_22020); pyruvate dehydrogenase E1 component subunit beta: ACN3XK_19755, ACN3XK_22015; pyruvate dehydrogenase E1 component: ACN3XK_00645, ACN3XK_01290, aceE (ACN3XK_19130), aceE (ACN3XK_21455).
2) 2-(alpha-Hydroxyethyl)thiamine diphosphate + Enzyme N6-(lipoyl)lysine <=> [Dihydrolipoyllysine-residue acetyltransferase] S-acetyldihydrolipoyllysine + Thiamin diphosphate (R03270, EC 1.2.4.1). Catalysed by pyruvate dehydrogenase E1 component subunit alpha: pdhA; pyruvate dehydrogenase E1 component subunit beta: ACN3XK_19755, ACN3XK_22015; pyruvate dehydrogenase E1 component: ACN3XK_00645, ACN3XK_01290, aceE.
3) [Dihydrolipoyllysine-residue acetyltransferase] S-acetyldihydrolipoyllysine <=> Acetyl-CoA + Enzyme N6-(dihydrolipoyl)lysine. Acetyl-CoA + Enzyme N6-(dihydrolipoyl)lysine <=> CoA + [Dihydrolipoyllysine-residue acetyltransferase] S-acetyldihydrolipoyllysine (R02569, EC 2.3.1.12). Catalysed by pyruvate dehydrogenase E2 component (dihydrolipoyllysine-residue acetyltransferase): ACN3XK_19750, ACN3XK_22010, sucB (ACN3XK_39490), sucB (ACN3XK_41250).
* Alternative to steps 1-3: Pyruvate => Acetyl-CoA. Pyruvate + CoA + NAD+ <=> Acetyl-CoA + CO2 + NADH + H+ (R00209, EC 1.2.1.104). Catalysed by pyruvate dehydrogenase E1 component subunit alpha: pdhA; pyruvate dehydrogenase E1 component subunit beta: ACN3XK_19755, ACN3XK_22015; pyruvate dehydrogenase E1 component: ACN3XK_00645, ACN3XK_01290, aceE; dihydrolipoyl dehydrogenase: lpdA (ACN3XK_39485), lpdA (ACN3XK_41245), lpdA (ACN3XK_50035), lpdA (ACN3XK_50740); pyruvate dehydrogenase E2 component (dihydrolipoyllysine-residue acetyltransferase): ACN3XK_19750, ACN3XK_22010, sucB. Alternatively: 2 Reduced ferredoxin + Acetyl-CoA + CO2 + 2 H+ <=> 2 Oxidized ferredoxin + Pyruvate + CoA (R01196, EC 1.2.7.11). Catalysed by 2-oxoglutarate/2-oxoacid ferredoxin oxidoreductase subunit alpha: ACN3XK_58545, ACN3XK_59385; 2-oxoglutarate/2-oxoacid ferredoxin oxidoreductase subunit beta: ACN3XK_58550, ACN3XK_59390.
4) Enzyme N6-(dihydrolipoyl)lysine <=> Enzyme N6-(lipoyl)lysine. Enzyme N6-(dihydrolipoyl)lysine + NAD+ <=> Enzyme N6-(lipoyl)lysine + NADH + H+ (R07618, EC 1.8.1.4). Catalysed by dihydrolipoyl dehydrogenase: lpdA.

## Further reactions
* alpha-D-Glucose <=> beta-D-Glucose (R01602, EC 5.1.3.3). Catalysed by aldose 1-epimerase: ACN3XK_15510, ACN3XK_15610, ACN3XK_25140, ACN3XK_38850, ACN3XK_40610.
* beta-D-Glucose => beta-D-Glucose 6-phosphate. ATP + beta-D-Glucose <=> ADP + beta-D-Glucose 6-phosphate (R01600, EC 2.7.1.2). Catalysed by glucokinase: glk; glucokinase: ACN3XK_11815, ACN3XK_12870, ACN3XK_19680, ACN3XK_21940, ACN3XK_39235, ACN3XK_40995.
* beta-D-Glucose => beta-D-Glucose 6-phosphate. Polyphosphate + beta-D-Glucose <=> Polyphosphate + beta-D-Glucose 6-phosphate (R02187, EC 2.7.1.63). Catalysed by polyphosphate glucokinase: ppgK.
* alpha-D-Glucose 6-phosphate <=> beta-D-Glucose 6-phosphate (R02739, EC 5.3.1.9). Catalysed by glucose-6-phosphate isomerase: pgi, ACN3XK_32490, ACN3XK_32495, ACN3XK_33650, ACN3XK_33655.
* alpha-D-Glucose 6-phosphate <=> beta-D-Fructose 6-phosphate (R02740, EC 5.3.1.9). Catalysed by glucose-6-phosphate isomerase: pgi, ACN3XK_32490, ACN3XK_32495, ACN3XK_33650, ACN3XK_33655.
* D-Fructose 6-phosphate <=> D-Fructose 1,6-bisphosphate. Diphosphate + D-Fructose 6-phosphate <=> Orthophosphate + D-Fructose 1,6-bisphosphate (R00764, EC 2.7.1.90). Catalysed by ATP-dependent phosphofructokinase / diphosphate-dependent phosphofructokinase: ACN3XK_39205, ACN3XK_40960.
* Pyruvate <=> Phosphoenolpyruvate. ATP + Pyruvate + Orthophosphate <=> AMP + Phosphoenolpyruvate + Diphosphate (R00206, EC 2.7.9.1). Catalysed by pyruvate, orthophosphate dikinase: ppdK (ACN3XK_41780), ppdK (ACN3XK_43440), ACN3XK_71970.
* Acetyl-CoA => Acetate. ATP + Acetate + CoA <=> ADP + Acetyl-CoA + Orthophosphate (R00229, EC 6.2.1.13). Catalysed by acetate---CoA ligase (ADP-forming): ACN3XK_67280, ACN3XK_68880, ACN3XK_69550.
* Acetate => Acetyl-CoA. ATP + Acetate + CoA <=> AMP + Diphosphate + Acetyl-CoA (R00235, EC 6.2.1.1). Catalysed by acetyl-CoA synthetase: ACN3XK_61330, ACN3XK_61425, acs (ACN3XK_62615), acs (ACN3XK_62645), ACN3XK_71605.
* Acetaldehyde <=> Acetate. Acetaldehyde + NAD+ + H2O <=> Acetate + NADH + H+ (R00710, EC 1.2.1.3). Catalysed by aldehyde dehydrogenase (NAD+): ACN3XK_06310, ACN3XK_20860, ACN3XK_23010, ACN3XK_39050, ACN3XK_40820, ACN3XK_44790, ACN3XK_45680, ACN3XK_53855, ACN3XK_55240, ACN3XK_61900, ACN3XK_62360, ACN3XK_69610.
* Ethanol <=> Acetaldehyde. Ethanol + NADP+ <=> Acetaldehyde + NADPH + H+ (R00746, EC 1.1.1.2). Catalysed by alcohol dehydrogenase (NADP+): ACN3XK_15745.
* Ethanol <=> Acetaldehyde. Ethanol + NAD+ <=> Acetaldehyde + NADH + H+ (R00754, EC 1.1.1.1). Catalysed by S-(hydroxymethyl)glutathione dehydrogenase / alcohol dehydrogenase: ACN3XK_39045, ACN3XK_40815; alcohol dehydrogenase, propanol-preferring: ACN3XK_28870, ACN3XK_69030.
* Salicin 6-phosphate => beta-D-Glucose 6-phosphate. Salicin 6-phosphate + H2O <=> Salicyl alcohol + beta-D-Glucose 6-phosphate (R05134, EC 3.2.1.86). Catalysed by 6-phospho-beta-glucosidase: ACN3XK_51140, ACN3XK_52015.
* Arbutin 6-phosphate => beta-D-Glucose 6-phosphate. Arbutin 6-phosphate + H2O <=> Hydroquinone + beta-D-Glucose 6-phosphate (R05133, EC 3.2.1.86). Catalysed by 6-phospho-beta-glucosidase: ACN3XK_51140, ACN3XK_52015.

The pathway described above: Glycolysis / Gluconeogenesis - Actinomadura welshii
KEGG pathway aws00010
Class: Metabolism > Carbohydrate metabolism

Glycolysis is the process of converting glucose into pyruvate and generating small amounts of ATP (energy) and NADH (reducing power). It is a central pathway that produces important precursor metabolites: six-carbon compounds of glucose-6P and fructose-6P and three-carbon compounds of glycerone-P, glyceraldehyde-3P, glycerate-3P, phosphoenolpyruvate, and pyruvate. Acetyl-CoA, another important precursor metabolite, is produced by oxidative decarboxylation of pyruvate. When the enzyme genes of this pathway are examined in completely sequenced genomes, the reaction steps of three-carbon compounds from glycerone-P to pyruvate form a conserved core module, which is found in almost all organisms and which sometimes contains operon structures in bacterial genomes. Gluconeogenesis is a synthesis pathway of glucose from noncarbohydrate precursors. It is essentially a reversal of glycolysis with minor variations of alternative paths.

## Modules complete in this genome
* Glycolysis, core module involving three-carbon compounds (M00002)
* Gluconeogenesis, oxaloacetate => fructose-6P (M00003)
* Glycolysis (Embden-Meyerhof pathway), glucose => pyruvate (M00001)
* Pyruvate oxidation, pyruvate => acetyl-CoA (M00307)
